Glutathione metabolism - Bifidobacterium animalis subsp. lactis Bl-04
KEGG pathway blc00480
Organism: Bifidobacterium animalis subsp. lactis Bl-04 (Prokaryotes > Bacteria > Actinomycetota > Bifidobacterium)
Genes are placed on KEGG's reference pathway by orthology. The organism may not use every step.
Class: Metabolism > Metabolism of other amino acids

## Reactions
L-Glutamate => gamma-L-Glutamyl-L-cysteine. ATP + L-Glutamate + L-Cysteine <=> ADP + Orthophosphate + gamma-L-Glutamyl-L-cysteine (R00894, EC 6.3.2.2). Catalysed by glutamate---cysteine ligase: Balac_1309.
Cys-Gly => Glycine + L-Cysteine. Cys-Gly + H2O <=> L-Cysteine + Glycine (R00899, EC 3.4.11.2). Catalysed by aminopeptidase N: Balac_1327.
R-S-Cysteinylglycine => S-Substituted L-cysteine + Glycine. R-S-Cysteinylglycine + H2O <=> S-Substituted L-cysteine + Glycine (R04951, EC 3.4.11.2). Catalysed by aminopeptidase N: Balac_1327.
NADP+ => NADPH. Isocitrate + NADP+ <=> 2-Oxoglutarate + CO2 + NADPH + H+ (R00267, EC 1.1.1.42). Catalysed by isocitrate dehydrogenase: Balac_0768.
NADP+ => NADPH. 6-Phospho-D-gluconate + NADP+ <=> D-Ribulose 5-phosphate + CO2 + NADPH + H+ (R01528, EC 1.1.1.44). Catalysed by 6-phosphogluconate dehydrogenase: Balac_1041.
NADP+ => NADPH. beta-D-Glucose 6-phosphate + NADP+ <=> D-Glucono-1,5-lactone 6-phosphate + NADPH + H+ (R02736, EC 1.1.1.363, 1.1.1.49). Catalysed by glucose-6-phosphate 1-dehydrogenase: Balac_1038.
